Tricarboxylic acid cycle in Cytobacillus depressus

Class: Carbohydrate metabolism. Proteins placed by automatic annotation (unreviewed entries).

Sub-pathway: (S)-malate from fumarate
Step 1 of 1: fumarate hydratase (EC 4.2.1.2). Genes: fumC (F7731_05630, A0A6L3V6X6)
  (S)-malate = fumarate + H2O [RHEA:12460]

Sub-pathway: oxaloacetate from (S)-malate (quinone route)
Step 1 of 1: malate dehydrogenase (quinone) (EC 1.1.5.4). Genes: mqo (F7731_19355, A0A6L3V290)
  (S)-malate + a quinone = a quinol + oxaloacetate [RHEA:46012]

Sub-pathway: isocitrate from oxaloacetate
Step 1 of 2: citrate synthase (unknown stereospecificity) (EC 2.3.3.16); citrate (Si)-synthase (EC 2.3.3.1). Genes: citZ (F7731_04470, A0A6L3VAX0)
  oxaloacetate + acetyl-CoA + H2O = citrate + CoA + H(+) [RHEA:16845]
Step 2 of 2: aconitate hydratase (EC 4.2.1.3). Genes: acnA (F7731_21645, A0A6L3V0Y0)
  citrate = D-threo-isocitrate [RHEA:10336]
Step 2 of 2: aconitate hydratase (EC 4.2.1.3); 2-methylisocitrate dehydratase (EC 4.2.1.99). Genes: acnA (F7731_11390, A0A6L3V9Q9)
  citrate = D-threo-isocitrate [RHEA:10336]
  (2S,3R)-3-hydroxybutane-1,2,3-tricarboxylate = 2-methyl-cis-aconitate + H2O [RHEA:17941]

Sub-pathway: succinate from succinyl-CoA (ligase route)
Step 1 of 1: succinate--CoA ligase (ADP-forming) (EC 6.2.1.5); succinate--CoA ligase (GDP-forming) (EC 6.2.1.4). Genes: sucD (F7731_17065, A0A6L3V1X9), sucC (F7731_17060, A0A6L3V249), sucC (F7731_07770, A0A6L3V7U5), sucD (F7731_07775, A0A6L3V9L6)
  succinate + ATP + CoA = succinyl-CoA + ADP + phosphate [RHEA:17661]
  GTP + succinate + CoA = succinyl-CoA + GDP + phosphate [RHEA:22120]
